One subsystem of EMBL GEMs Arenibacter certesii DSM 19833, a genome-scale metabolic model of Arenibacter certesii DSM 19833: 4 reactions and 2 genes.
The model file names no subsystems; reactions are grouped by the subsystem or pathway that their identifiers have in BiGG, VMH, KEGG or MetaCyc, so a group may be only a fragment of its pathway.

1. 3-hydroxyacyl-CoA dehydratase (3-hydroxyisobutyryl-CoA) (mitochondria), EC 4.2.1.17
   H2O + 2-Methylprop-2-enoyl-CoA → (S)-3-Hydroxyisobutyryl-CoA  (cytosol)

2. 2 Methylprop 2 enoyl CoA  2 Methylbut 2 enoyl CoA, EC 4.2.1.17
   H2O + Trans-2-Methylbut-2-enoyl-CoA ⇌ (S)-3-Hydroxy-2-methylbutyryl-CoA  (cytosol)

3. 3 hydroxyacyl CoA dehydrogenase  2 Methylacetoacetyl CoA, EC 1.1.1.35
   Nicotinamide adenine dinucleotide + (S)-3-Hydroxy-2-methylbutyryl-CoA ⇌ H+ + Nicotinamide adenine dinucleotide - reduced + 2-Methyl-3-acetoacetyl-CoA  (cytosol)
   Genes: WP_026815077.1

4. 2-Methylacetyl-CoA thiolase, EC 2.3.1.9
   Coenzyme A + 2-Methyl-3-acetoacetyl-CoA → Acetyl-CoA + Propanoyl-CoA  (cytosol)
   Genes: WP_026815079.1

Genes: WP_026815077.1, WP_026815079.1

Subsystem: Valine, leucine and isoleucine degradation